Iron-sulfur cluster biosynthesis in Ceratocystis platani

Class: Cofactor biosynthesis. Proteins placed by automatic annotation (unreviewed entries).

Other members. Genes: ISU1 (CFO_g451, A0A0F8D389)
